A KEGG organism pathway
Organism: Paenibacillus sp. JDR-2 (Prokaryotes > Bacteria > Bacilli > Paenibacillus)
Genes are placed on KEGG's reference pathway by orthology. The organism may not use every step.

Reactions
- Phosphonoacetaldehyde => Acetaldehyde. Phosphonoacetaldehyde + H2O <=> Acetaldehyde + Orthophosphate (R00747, EC 3.11.1.1). Catalysed by phosphonoacetaldehyde hydrolase: Pjdr2_4351.
- alpha-D-Ribose 1-methylphosphonate 5-triphosphate => alpha-D-Ribose 1-methylphosphonate 5-phosphate. alpha-D-Ribose 1-methylphosphonate 5-triphosphate + H2O <=> alpha-D-Ribose 1-methylphosphonate 5-phosphate + Diphosphate (R10186, EC 3.6.1.63). Catalysed by alpha-D-ribose 1-methylphosphonate 5-triphosphate diphosphatase: Pjdr2_1120.
- alpha-D-Ribose 1,2-cyclic phosphate 5-phosphate => D-Ribose 1,5-bisphosphate. alpha-D-Ribose 1,2-cyclic phosphate 5-phosphate + H2O <=> D-Ribose 1,5-bisphosphate (R10205, EC 3.1.4.55). Catalysed by phosphoribosyl 1,2-cyclic phosphate phosphodiesterase: Pjdr2_2643.
- 2-Aminoethylphosphonate => Phosphonoacetaldehyde. 2-Aminoethylphosphonate + Pyruvate <=> Phosphonoacetaldehyde + L-Alanine (R04152, EC 2.6.1.37). Catalysed by 2-aminoethylphosphonate-pyruvate transaminase: Pjdr2_4350.
- (1R)-(2-Amino-1-hydroxyethyl)phosphonate => Phosphonoacetaldehyde. (1R)-(2-Amino-1-hydroxyethyl)phosphonate <=> Phosphonoacetaldehyde + Ammonia (R13195, EC 4.3.1.33). Catalysed by (R)-1-hydroxy-2-aminoethylphosphonate ammonia-lyase: Pjdr2_0216.

Compounds on the reference map, across all species
Pyruvate; Acetate; Glycine; Formate; Phosphoenolpyruvate; Acetaldehyde; D-Ribose 5-phosphate; D-Ribose 1,5-bisphosphate; Methane; 3-Phosphonopyruvate; Phosphonoacetaldehyde; 2-Aminoethylphosphonate; L-Phosphinothricin; 2-Amino-3-phosphonopropanoate; CMP-2-aminoethylphosphonate; CMP-N-trimethyl-2-aminoethylphosphonate; Diacylglyceryl-2-aminoethylphosphonate; Diacylglyceryl-N-trimethyl-2-aminoethylphosphonate; Lipophosphonoglycan; (2-Amino-1-hydroxyethyl)phosphonate; N-Monomethyl-2-aminoethylphosphonate; N-Dimethyl-2-aminoethylphosphonate; Ceramide 2-aminoethylphosphonate; Phosphonoacetate; Ciliatocholate; 1-Carboxyvinyl carboxyphosphonate; 3-(Hydrohydroxyphosphoryl)pyruvate; 2-Hydroxyethylphosphonate; Hydroxymethylphosphonate; Phosphonoformate; Bialaphos; N-Trimethyl-2-aminoethylphosphonate; Rhizocticin B; 2-Oxo-4-phosphonobutanoate; FR 900098; Formylphosphonate; Rhizocticin A; Phosphonoformyl-CMP; 2-Phosphinomethylmalate; Deamino-alpha-keto-demethylphosphinothricin; N-Acetyldemethylphosphinothricin; N-Acetyldemethylphosphinothricin tripeptide; N-Acetylbialaphos; N-Acetylphosphinothricin; Rhizocticin C; Rhizocticin D; Demethylphosphinothricin; Methylphosphonate; alpha-D-Ribose 1-methylphosphonate 5-triphosphate; alpha-D-Ribose 1-methylphosphonate 5-phosphate; alpha-D-Ribose 1,2-cyclic phosphate 5-phosphate; D-Ribose 2,5-bisphosphate; 3-Phosphinomethylmalate; 2-Acetamidoethylphosphonate; N-Ethylacetamide; (R)-2-(Phosphonomethyl)malate; (1R)-(2-Amino-1-hydroxyethyl)phosphonate

This pathway is Phosphonate and phosphinate metabolism - Paenibacillus sp. JDR-2.
KEGG pathway pjd00440
Class: Metabolism > Metabolism of other amino acids

Natural products containing carbon-phosphorous bonds, so-called C-P compounds, are derivatives of phosphonate and phosphinate with substitution of alkyl group for hydrogen of phosphorus-hydrogen bonds. C-P compounds have been found in many organisms, but only protists and bacteria, mostly Actinobacteria, have biosynthetic capacity. A common reaction in the biosynthetic pathway is C-P bond forming reaction from phosphoenolpyruvate (PEP) to phosphonopyruvate (PnPy) catalyzed by PEP phosphomutase. 2-Aminoethylphosphonate (AEP) is the most abundant C-P compound in the natural world. AEP derivatives include phosphonoprotein, phosphonoglycan, and phosphonolipid. Other known C-P compounds are bioactive substances used in medicine (antibiotics) and agriculture (herbicide) such as fosfomycin, FR-33289, rhizocticin, and bialaphos.

Related pathways
- Glycolysis / Gluconeogenesis; Pentose phosphate pathway; Glycine, serine and threonine metabolism
